DNA replication in Xylanimonas oleitrophica

Class: Genetic information processing. Proteins placed by automatic annotation (unreviewed entries).

Member: ribonucleoside-diphosphate reductase (EC 1.17.4.1). Genes: DNL40_13580 (A0A2W5WV00), nrdF (DNL40_13575, A0A2W5YCU6)
  a 2'-deoxyribonucleoside 5'-diphosphate + [thioredoxin]-disulfide + H2O = a ribonucleoside 5'-diphosphate + [thioredoxin]-dithiol [RHEA:23252]
